A KEGG organism pathway
Organism: Malaciobacter marinus (Prokaryotes > Bacteria > Campylobacterota > Malaciobacter)
The steps and any description are KEGG's general ones. This genome's genes are matched to them by orthology.

Reactions
dTDP-4-dehydro-beta-L-rhamnose => dTDP-L-rhamnose. dTDP-L-rhamnose + NADP+ <=> dTDP-4-dehydro-beta-L-rhamnose + NADPH + H+ (R02777, EC 1.1.1.133). Catalysed by dTDP-4-dehydrorhamnose reductase: AMRN_2671.
D-Glucose 1-phosphate <=> D-Glucose 6-phosphate (R08639, EC 5.4.2.2). Catalysed by phosphomannomutase / phosphoglucomutase: AMRN_0028.
1D-myo-Inositol 3-phosphate => myo-Inositol. 1D-myo-Inositol 3-phosphate + H2O <=> myo-Inositol + Orthophosphate (R01187, EC 3.1.3.25). Catalysed by myo-inositol-1(or 4)-monophosphatase: suhB (AMRN_0579), AMRN_1928.

Name of this pathway: Streptomycin biosynthesis - Malaciobacter marinus
KEGG pathway amar00521
Class: Metabolism > Biosynthesis of other secondary metabolites
